A KEGG organism pathway
Organism: Halorubrum sp. PV6 (Prokaryotes > Archaea > Methanobacteriota > Halorubrum)
Derived from the reference map by orthology, which does not show that the pathway is active here.
Only part of this genome's gene assignments is listed here.

## Genes
* ligA (DOS48_13260): DNA ligase (NAD(+)) LigA [K01972; EC 6.5.1.2]
* DOS48_10300: DNA primase [K02316; EC 2.7.7.101]
* DOS48_00885: hypothetical protein [K02319; EC 2.7.7.7]
* DOS48_14240: DNA polymerase I [K02319; EC 2.7.7.7]
* DOS48_15170: DNA polymerase I [K02319; EC 2.7.7.7]
* polC (DOS48_00765): DNA polymerase II large subunit [K02322; EC 2.7.7.7]
* DOS48_00015: DNA-directed DNA polymerase II small subunit [K02323; EC 2.7.7.7]
* priS (DOS48_10515): DNA primase catalytic subunit PriS [K02683; EC 2.7.7.102]
* DOS48_01815: ribonuclease H [K03469; EC 3.1.26.4]
* DOS48_09500: ribonuclease HII [K03470; EC 3.1.26.4]
* DOS48_12705: ATPase [K10726; EC 5.6.2.3]
* DOS48_08525: AAA family ATPase [K10742; EC 5.6.2.3, 3.1.-.-]

Name of this pathway: DNA replication - Halorubrum sp. PV6
KEGG pathway halp03030
Class: Genetic Information Processing > Replication and repair

A complex network of interacting proteins and enzymes is required for DNA replication. Generally, DNA replication follows a multistep enzymatic pathway. At the DNA replication fork, a DNA helicase (DnaB or MCM complex) precedes the DNA synthetic machinery and unwinds the duplex parental DNA in cooperation with the SSB or RPA. On the leading strand, replication occurs continuously in a 5 to 3 direction, whereas on the lagging strand, DNA replication occurs discontinuously by synthesis and joining of short Okazaki fragments. In prokaryotes, the leading strand replication apparatus consists of a DNA polymerase (pol III core), a sliding clamp (beta), and a clamp loader (gamma delta complex). The DNA primase (DnaG) is needed to form RNA primers. Normally, during replication of the lagging-strand DNA template, an RNA primer is removed either by an RNase H or by the 5 to 3 exonuclease activity of DNA pol I, and the DNA ligase joins the Okazaki fragments. In eukaryotes, three DNA polymerases (alpha, delta, and epsilon) have been identified. DNA primase forms a permanent complex with DNA polymerase alpha. PCNA and RFC function as a clamp and a clamp loader. FEN 1 and RNase H1 remove the RNA from the Okazaki fragments and DNA ligase I joins the DNA.
